GMP biosynthesis in Xylophilus ampelinus

Class: Purine metabolism. Proteins placed by automatic annotation (unreviewed entries).

Sub-pathway: GMP from XMP (L-Gln route)
Step 1 of 1: GMP synthase (glutamine-hydrolyzing) (EC 6.3.5.2). Genes: guaA (DFQ15_1285, A0A318SDN3)
  XMP + L-glutamine + ATP + H2O = GMP + L-glutamate + AMP + diphosphate + 2 H(+) [RHEA:11680]
